Organism: Klebsiella pneumoniae subsp. ozaenae. Proteins placed by automatic annotation (unreviewed entries).

Member: acetyl-CoA C-acyltransferase (EC 2.3.1.16). Genes: fadA (NCTC5050_02849, A0A378ARJ9)
  an acyl-CoA + acetyl-CoA = a 3-oxoacyl-CoA + CoA [RHEA:21564]

Pathway: fatty acid beta-oxidation (lipid metabolism) in Klebsiella pneumoniae subsp. ozaenae.
